Bile acid metabolism in Enterococcus cecorum DSM 20682
Subsystem of AGORA2 Enterococcus cecorum DSM 20682, a genome-scale metabolic model of Enterococcus cecorum DSM 20682, version 2.01. It holds 4 reactions and 2 genes.

1. Glycochenodeoxycholate hydrolysis by bile salt hydrolase (EC 3.5.1.24) (GCDCHOLBHSe)
   glycochenodeoxycholate + H2O → chenodeoxycholate + Glycine + H+  (extracellular space)
   Genes: 1121864.4.390.peg or 1121864.4.545.peg

2. Glycocholate hydrolysis by bile salt hydrolase (EC 3.5.1.24) (GCHOLBHSe)
   glycocholate + H2O → Cholate + Glycine + H+  (extracellular space)
   Genes: 1121864.4.390.peg or 1121864.4.545.peg

3. Taurochenodeoxycholate hydrolysis by bile salt hydrolase (EC 3.5.1.24, EC 3.5.1.74) (TCDCHOLBHSe)
   H2O + taurochenodeoxycholate → chenodeoxycholate + H+ + Taurine  (extracellular space)
   Genes: 1121864.4.390.peg or 1121864.4.545.peg

4. Taurocholate hydrolysis by bile salt hydrolase (EC 3.5.1.24) (TCHOLBHSe)
   H2O + taurocholate → Cholate + H+ + Taurine  (extracellular space)
   Genes: 1121864.4.390.peg or 1121864.4.545.peg